Benzoate degradation - Arthrobacter sulfonylureivorans
KEGG pathway asuf00362
Organism: Arthrobacter sulfonylureivorans (Prokaryotes > Bacteria > Actinomycetota > Arthrobacter)
Derived from the reference map by orthology, which does not show that the pathway is active here.
Class: Metabolism > Xenobiotics biodegradation and metabolism

[Catechol ortho-cleavage, catechol => 3-oxoadipate (module M00568, partly present)]
1. Catechol => cis,cis-Muconate. Catechol + Oxygen <=> cis,cis-Muconate (R00817, EC 1.13.11.1). Catalysed by catechol 1,2-dioxygenase: catA (MNQ99_03070).
2. cis,cis-Muconate <=> (S)-5-Oxo-2,5-dihydrofuran-2-acetate. Reaction R06989. No gene is listed for this step.
3. (S)-5-Oxo-2,5-dihydrofuran-2-acetate <=> 2-Oxo-2,3-dihydrofuran-5-acetate (R06990, EC 5.3.3.4). Catalysed by muconolactone D-isomerase: catC (MNQ99_03065).
4. 2-Oxo-2,3-dihydrofuran-5-acetate => 3-Oxoadipate. 2-Oxo-2,3-dihydrofuran-5-acetate + H2O <=> 3-Oxoadipate (R02991, EC 3.1.1.24). Catalysed by 3-oxoadipate enol-lactonase: MNQ99_05165.

[Further reactions]
Cyclohexane-1-carboxylate => trans-4-Hydroxycyclohexanecarboxylate. Cyclohexane-1-carboxylate + 2 Reduced ferredoxin + Oxygen + 2 H+ <=> trans-4-Hydroxycyclohexanecarboxylate + 2 Oxidized ferredoxin + H2O (R13327, EC 1.14.15.40). Catalysed by 3-phenylpropionate/trans-cinnamate dioxygenase ferredoxin reductase component: MNQ99_02215, MNQ99_03130, MNQ99_06785, MNQ99_14205, MNQ99_16490; ferredoxin, 2Fe-2S: MNQ99_02220, MNQ99_03125, MNQ99_14195, MNQ99_14200, MNQ99_16495, MNQ99_16985.
Catechol => 2-Hydroxymuconate semialdehyde. Catechol + Oxygen <=> 2-Hydroxymuconate semialdehyde (R00816, EC 1.13.11.2). Catalysed by catechol 2,3-dioxygenase: MNQ99_17555; catechol 2,3-dioxygenase: MNQ99_08725, MNQ99_14800.
3-Oxoadipate => 3-Oxoadipyl-CoA. Succinyl-CoA + 3-Oxoadipate <=> Succinate + 3-Oxoadipyl-CoA (R02990, EC 2.8.3.6). Catalysed by 3-oxoadipate CoA-transferase, alpha subunit: MNQ99_05180; 3-oxoadipate CoA-transferase, beta subunit: MNQ99_05185.
3-Oxoadipyl-CoA => Succinyl-CoA + Acetyl-CoA. Succinyl-CoA + Acetyl-CoA <=> CoA + 3-Oxoadipyl-CoA (R00829, EC 2.3.1.16). Catalysed by acetyl-CoA acyltransferase: MNQ99_11550.
3,4-Dihydroxybenzoate => 3-Carboxy-cis,cis-muconate. 3,4-Dihydroxybenzoate + Oxygen <=> 3-Carboxy-cis,cis-muconate (R01631, EC 1.13.11.3). Catalysed by protocatechuate 3,4-dioxygenase, alpha subunit: pcaG (MNQ99_05155), MNQ99_17495; protocatechuate 3,4-dioxygenase, beta subunit: pcaH (MNQ99_05150), MNQ99_17500.
3-Carboxy-cis,cis-muconate => 2-Carboxy-2,5-dihydro-5-oxofuran-2-acetate. 2-Carboxy-2,5-dihydro-5-oxofuran-2-acetate <=> 3-Carboxy-cis,cis-muconate (R03307, EC 5.5.1.2). Catalysed by 3-carboxy-cis,cis-muconate cycloisomerase: MNQ99_05160.
2-Carboxy-2,5-dihydro-5-oxofuran-2-acetate <=> 2-Oxo-2,3-dihydrofuran-5-acetate. 2-Carboxy-2,5-dihydro-5-oxofuran-2-acetate <=> 2-Oxo-2,3-dihydrofuran-5-acetate + CO2 (R03470, EC 4.1.1.44). Catalysed by 4-carboxymuconolactone decarboxylase: pcaC (MNQ99_05170).
Parapyruvate => Pyruvate. Parapyruvate <=> 2 Pyruvate (R00008, EC 4.1.3.17). Catalysed by 4-hydroxy-4-methyl-2-oxoglutarate aldolase: MNQ99_16880.
4-Hydroxybenzoate <=> 3,4-Dihydroxybenzoate. 4-Hydroxybenzoate + Oxygen + NADPH + H+ <=> 3,4-Dihydroxybenzoate + NADP+ + H2O (R01298, EC 1.14.13.2). Catalysed by p-hydroxybenzoate 3-monooxygenase: MNQ99_05145.
3-Oxopimeloyl-CoA => Glutaryl-CoA. 3-Oxopimeloyl-CoA + CoA <=> Glutaryl-CoA + Acetyl-CoA (R05586, EC 2.3.1.16). Catalysed by acetyl-CoA acyltransferase: MNQ99_11550.
Glutaryl-CoA => Crotonoyl-CoA. Glutaryl-CoA + Electron-transferring flavoprotein <=> Crotonoyl-CoA + Reduced electron-transferring flavoprotein + CO2 (R02488, EC 1.3.8.6). Catalysed by glutaryl-CoA dehydrogenase: MNQ99_02430, MNQ99_12905, MNQ99_14755, MNQ99_17255.
(S)-3-Hydroxybutanoyl-CoA => Acetoacetyl-CoA. (S)-3-Hydroxybutanoyl-CoA + NADP+ <=> Acetoacetyl-CoA + NADPH + H+ (R01976, EC 1.1.1.157). Catalysed by 3-hydroxybutyryl-CoA dehydrogenase: MNQ99_04405, MNQ99_14765.
Acetoacetyl-CoA => Acetyl-CoA. 2 Acetyl-CoA <=> CoA + Acetoacetyl-CoA (R00238, EC 2.3.1.16, 2.3.1.9). Catalysed by acetyl-CoA C-acetyltransferase: MNQ99_02580, MNQ99_05125, MNQ99_10685, MNQ99_17260, MNQ99_17640; acetyl-CoA acyltransferase: MNQ99_11550.
4-Methoxybenzoate => 4-Hydroxybenzoate. 4-Methoxybenzoate + Reduced acceptor + Oxygen <=> 4-Hydroxybenzoate + Formaldehyde + Acceptor + H2O (R01306, EC 1.14.99.15). Catalysed by 4-methoxybenzoate monooxygenase (O-demethylating): MNQ99_03120, MNQ99_13155.
(1E)-4-Oxobut-1-ene-1,2,4-tricarboxylate => 4-Carboxy-4-hydroxy-2-oxoadipate. 4-Carboxy-4-hydroxy-2-oxoadipate <=> (1E)-4-Oxobut-1-ene-1,2,4-tricarboxylate + H2O (R04478, EC 4.2.1.83). Catalysed by 4-oxalomesaconate hydratase: MNQ99_16885.
4-Carboxy-4-hydroxy-2-oxoadipate <=> Oxaloacetate + Pyruvate (R00350, EC 4.1.3.17). Catalysed by 4-hydroxy-4-methyl-2-oxoglutarate aldolase: MNQ99_16880.
(1E)-4-Oxobut-1-ene-1,2,4-tricarboxylate <=> (1E,3E)-4-Hydroxybuta-1,3-diene-1,2,4-tricarboxylate (R07839, EC 5.3.2.8). Catalysed by 4-oxalomesaconate tautomerase: MNQ99_16875.
3-Sulfocatechol => 2-Hydroxymuconate. 3-Sulfocatechol + Oxygen + H2O <=> 2-Hydroxymuconate + Sulfite (R07795, EC 1.13.11.2). Catalysed by catechol 2,3-dioxygenase: MNQ99_17555; catechol 2,3-dioxygenase: MNQ99_08725, MNQ99_14800.
